thiamine salvage III

Organism: Musa acuminata
Source: BananaCyc enzyme list, placed on PMN pathways by enzyme name (computationally predicted pathway/genome database)

Identifier: PWY-6898
Synonyms: thiamin salvage III
Pathway class: Thiamine Diphosphate Salvage
Evidence in the reference record: computational

Steps:
1. thiamine + ATP => H+ + thiamine diphosphate + AMP (EC 2.7.6.2; THIAMIN-PYROPHOSPHOKINASE-RXN)
   enzyme: thiamine pyrophosphokinase, encoded by MA05_G10600, MA11_G05400, MA08_G09930

Genes (3): MA05_G10600, MA11_G05400, MA08_G09930
